Gut microbiome atlas model msp_1644: Glycolysis / Gluconeogenesis
Organism: unclassified Ruminococcaceae (metagenomic species pangenome msp_1644)
17 reactions.
The model file names no subsystems; reactions are grouped by the subsystem or pathway that their identifiers have in BiGG, VMH, KEGG or MetaCyc, so a group may be only a fragment of its pathway.

1. Acetate:CoA ligase (AMP-forming), EC 6.2.1.1
   ATP + CoA + Acetate + H+ => PPi + AMP + Acetyl-CoA  (cytosol)

2. acetyl-CoA:enzyme N6-(dihydrolipoyl)lysine S-acetyltransferase, EC 2.3.1.12
   Acetyl-CoA + Dihydrolipoamide <=> CoA + S-Acetyldihydrolipoamide  (cytosol)

3. GTP:oxaloacetate carboxy-lyase (transphosphorylating), EC 4.1.1.32
   Oxaloacetate + GTP + H+ => CO2 + GDP + Phosphoenolpyruvate  (cytosol)

4. ATP:pyruvate O2-phosphotransferase, EC 2.7.1.40
   ADP + Phosphoenolpyruvate => ATP + Pyruvate  (cytosol)

5. pyruvate:thiamin diphosphate acetaldehydetransferase, EC 1.2.4.1, 2.2.1.6, 4.1.1.1
   Pyruvate + TPP + H+ => CO2 + 2-Hydroxyethyl-ThPP  (cytosol)

6. 2-(alpha-Hydroxyethyl)thiamine diphosphate:lipoamide, EC 1.2.4.1
   Lipoamide + 2-Hydroxyethyl-ThPP => TPP + S-Acetyldihydrolipoamide  (cytosol)

7. (S)-Lactate:NAD+ oxidoreductase, EC 1.1.1.27
   NADH + Pyruvate + H+ => NAD + L-Lactate  (cytosol)

8. pyruvate:ferredoxin 2-oxidoreductase (CoA-acetylating), EC 1.2.7.1
   CoA + Pyruvate + 2 Oxidizedferredoxin => CO2 + Acetyl-CoA + 2 H+ + 2 Reducedferredoxin  (cytosol)

9. ITP:oxaloacetate carboxy-lyase (transphosphorylating), EC 4.1.1.32
   Oxaloacetate + H+ + ITP => CO2 + Phosphoenolpyruvate + IDP  (cytosol)

10. Ethanol:NAD+ oxidoreductase, EC 1.1.1.1, 1.1.1.71
   NAD + Ethanol <=> NADH + H+ + Acetaldehyde  (cytosol)

11. alpha-D-Glucose 1-phosphate 1,6-phosphomutase, EC 5.4.2.2, 5.4.2.5
   Glucose-1-phosphate <=> D-glucose-6-phosphate  (cytosol)

12. alpha-D-Glucose 6-phosphate ketol-isomerase, EC 5.1.3.15, 5.3.1.9
   D-glucose-6-phosphate <=> beta-D-Glucose 6-phosphate  (cytosol)

13. beta-D-Glucose 6-phosphate ketol-isomerase, EC 5.3.1.9
   beta-D-Glucose 6-phosphate <=> D-fructose-6-phosphate  (cytosol)

14. D-Glyceraldehyde-3-phosphate ketol-isomerase, EC 5.3.1.1
   Glyceraldehyde3-phosphate <=> Glycerone-phosphate  (cytosol)

15. ATP:3-phospho-D-glycerate 1-phosphotransferase, EC 2.7.2.3
   ADP + 1,3-Bisphospho-D-glycerate => ATP + H+ + 3-Phosphoglycerate  (cytosol)

16. 2-Phospho-D-glycerate 2,3-phosphomutase, EC 5.4.2.1, 5.4.2.4
   2-Phospho-D-glycerate <=> 3-Phosphoglycerate  (cytosol)

17. ATP:D-glucose 6-phosphotransferase, EC 2.7.1.1, 2.7.1.2
   ATP + beta-D-Glucose => ADP + beta-D-Glucose 6-phosphate  (cytosol)